MapMan bin: RNA biosynthesis > transcriptional regulation > transcription factor (OFP)
Species: Digitaria exilis
Database: MapMan bin assignment (PLAZA 5.0)
Identifier: 15.5.35
Parent bin: RNA biosynthesis > transcriptional regulation

Genes assigned to this bin (26):
- Dexi3A01G0003540
- Dexi3B01G0003560
- Dexi3A01G0015290
- Dexi5B01G0004190
- Dexi5A01G0001420
- Dexi6A01G0000240
- Dexi3B01G0028390
- Dexi3A01G0022540
- Dexi6B01G0000130
- Dexi2A01G0036890
- Dexi9A01G0046520
- Dexi8A01G0003430
- Dexi3A01G0022530
- Dexi5A01G0018820
- Dexi3B01G0007220
- Dexi3A01G0003530
- Dexi3A01G0007280
- Dexi8B01G0003040
- Dexi5B01G0001030
- Dexi7B01G0016990
- Dexi9B01G0045850
- Dexi5A01G0004110
- Dexi7B01G0006960
- Dexi8B01G0003050
- Dexi3B01G0003550
- Dexi8A01G0003440
